UDP-N-acetyl-alpha-D-glucosamine biosynthesis in Weissella coleopterorum

Class: Nucleotide-sugar biosynthesis. Proteins placed by automatic annotation (unreviewed entries).

Sub-pathway: UDP-N-acetyl-alpha-D-glucosamine from N-acetyl-alpha-D-glucosamine 1-phosphate
Step 1 of 1: UDP-N-acetylglucosamine diphosphorylase (EC 2.7.7.23); glucosamine-1-phosphate N-acetyltransferase (EC 2.3.1.157). Genes: glmU (G7084_02260, A0A6G8AZ41)
  N-acetyl-alpha-D-glucosamine 1-phosphate + UTP + H(+) = UDP-N-acetyl-alpha-D-glucosamine + diphosphate [RHEA:13509]
  alpha-D-glucosamine 1-phosphate + acetyl-CoA = N-acetyl-alpha-D-glucosamine 1-phosphate + CoA + H(+) [RHEA:13725]
